Lipoprotein biosynthesis (diacylglyceryl transfer) in Halolactibacillus alkaliphilus

Class: Protein modification. Proteins placed by automatic annotation (unreviewed entries).

Member: phosphatidylglycerol--prolipoprotein diacylglyceryl transferase (EC 2.5.1.145). Genes: lgt (HAL01_09850, A0A511X0R9)
  L-cysteinyl-[prolipoprotein] + a 1,2-diacyl-sn-glycero-3-phospho-(1'-sn-glycerol) = an S-1,2-diacyl-sn-glyceryl-L-cysteinyl-[prolipoprotein] + sn-glycerol 1-phosphate + H(+) [RHEA:56712]
